Organism: Embleya scabrispora. Proteins placed by automatic annotation (unreviewed entries).

Sub-pathway: IMP from hypoxanthine
Step 1 of 1: hypoxanthine phosphoribosyltransferase (EC 2.4.2.8). Genes: B4N89_16305 (A0A1T3P7M4)
  GMP + diphosphate = guanine + 5-phospho-alpha-D-ribose 1-diphosphate [RHEA:25424]
  IMP + diphosphate = hypoxanthine + 5-phospho-alpha-D-ribose 1-diphosphate [RHEA:17973]

Pathway: IMP biosynthesis via salvage pathway (purine metabolism) in Embleya scabrispora.
